EMBL GEMs Acinetobacter soli GFJ2: Nitrogen metabolism
Organism: Acinetobacter soli GFJ2
8 reactions and 5 genes.
The model file names no subsystems; reactions are grouped by the subsystem or pathway that their identifiers have in BiGG, VMH, KEGG or MetaCyc, so a group may be only a fragment of its pathway.

1. Allantoinase (ALLTN), EC 3.5.2.5
   Allantoin + H2O -> Allantoate + H+  (cytosol)
   Genes: WP_076033603.1

2. Cyanate aminohydrolase (CYNTAH), EC 4.2.1.104
   Cyanate + 3 H+ + Bicarbonate -> 2 CO2 + Ammonium  (cytosol)

3. Carboxylic acid dissociation (H2CO3D)
   CO2 + H2O <-> Carbonic acid  (cytosol)
   Genes: WP_076033138.1

4. Nitric oxide dioxygenase (NODOx), EC 1.14.12.17
   NADH + 2 Nitric oxide + 2 O2 -> H+ + NAD+ + 2 Nitrate  (cytosol)
   Genes: WP_055414907.1

5. Ferredoxin-nitrate reductase (NAR_syn), EC 1.7.7.2
   2 H+ + Nitrate + 2 Reduced ferredoxin -> H2O + Nitrite + 2 Oxidized ferredoxin  (cytosol)
   Genes: WP_076032534.1

6. Nitric oxide dioxygenase (NODOy), EC 1.14.12.17
   NADPH + 2 Nitric oxide + 2 O2 -> H+ + NADP+ + 2 Nitrate  (cytosol)
   Genes: WP_055414907.1

7. Tyramine:oxygen oxidoreductase(deaminating)(flavin-containing) (periplasm) (TYROXDApp), EC 1.4.99.4
   H2O + O2 + Tyramine -> 4-Hydroxyphenylacetaldehyde + Hydrogen peroxide + Ammonium  (periplasm)

8. Ureidoglycolate hydrolase (UGLYCH), EC 3.5.3.19
   2 H+ + H2O + (-)-Ureidoglycolate -> CO2 + Glyoxylate + 2 Ammonium  (cytosol)
   Genes: KCV09_RS12600